Malonyl-CoA biosynthesis in Amphibalanus amphitrite

Class: Lipid metabolism. Proteins placed by automatic annotation (unreviewed entries).

Sub-pathway: malonyl-CoA from acetyl-CoA
Step 1 of 1: biotin carboxylase (EC 6.3.4.14); acetyl-CoA carboxylase (EC 6.4.1.2). Genes: ACAC_1 (FJT64_007739, A0A6A4VSN1)
  N(6)-biotinyl-L-lysyl-[protein] + hydrogencarbonate + ATP = N(6)-carboxybiotinyl-L-lysyl-[protein] + ADP + phosphate + H(+) [RHEA:13501]
  hydrogencarbonate + acetyl-CoA + ATP = malonyl-CoA + ADP + phosphate + H(+) [RHEA:11308]
